Gut microbiome atlas model msp_0805: Glycerophospholipid metabolism
Organism: unclassified Roseburia (metagenomic species pangenome msp_0805)
8 reactions.
The model file names no subsystems; reactions are grouped by the subsystem or pathway that their identifiers have in BiGG, VMH, KEGG or MetaCyc, so a group may be only a fragment of its pathway.

- H2O + Glycerophosphocholine -> Glycerol-3-phosphate + Choline in the cytosol. sn-Glycero-3-phosphocholine glycerophosphohydrolase (EC 3.1.4.2, 3.1.4.46), no gene assigned.
- FAD + Glycerol-3-phosphate <-> Glycerone-phosphate + FADH2 in the cytosol. sn-Glycerol-3-phosphate:(acceptor) 2-oxidoreductase (EC 1.1.99.5), no gene assigned.
- Glycerol-3-phosphate + CDP-diacylglycerol -> CMP + Phosphatidylglycerophosphate in the cytosol. CDPdiacylglycerol:sn-glycerol-3-phosphate 3-phosphatidyltransferase (EC 2.7.8.5), no gene assigned.
- H2O + Phosphatidylglycerophosphate -> Phosphate + H+ + Phosphatidylglycerol in the cytosol. Phosphatidylglycerophosphate phosphohydrolase (EC 3.1.3.27), no gene assigned.
- 2 Phosphatidylglycerol <-> Glycerol + Cardiolipin in the cytosol. cardiolipin synthase (EC 2.7.8.-), no gene assigned.
- H2O + Glycerophosphoethanolamine -> Glycerol-3-phosphate + Aminoethanol in the cytosol. sn-Glycero-3-phosphoethanolamine glycerophosphohydrolase (EC 3.1.4.2, 3.1.4.46), no gene assigned.
- CTP + 1,2-diacyl-sn-glycerol 3-phosphate <-> PPi + CDP-diacylglycerol in the cytosol. CTP:phosphatidate cytidyltransferase (EC 2.7.7.41), no gene assigned.
- H+ + ps_BS -> CO2 + Phosphatidylethanolamine in the cytosol. Phsophatidyl-L-serine carboxy-lyase (EC 4.1.1.65), no gene assigned.